Lipoic acid metabolism - Agrococcus sp. SGAir0287
KEGG pathway agg00785
Organism: Agrococcus sp. SGAir0287 (Prokaryotes > Bacteria > Actinomycetota > Agrococcus)
Projected from a reference pathway through KEGG orthologs, so not all of it need apply to this organism.
Class: Metabolism > Metabolism of cofactors and vitamins

Pyruvate oxidation, pyruvate => acetyl-CoA (module M00307, complete in this genome):
1) Pyruvate + Thiamin diphosphate => 2-(alpha-Hydroxyethyl)thiamine diphosphate. Pyruvate + Thiamin diphosphate <=> 2-(alpha-Hydroxyethyl)thiamine diphosphate + CO2 (R00014, EC 1.2.4.1). Catalysed by pyruvate dehydrogenase E1 component: aceE (C1N71_08195).
2) 2-(alpha-Hydroxyethyl)thiamine diphosphate + Enzyme N6-(lipoyl)lysine <=> [Dihydrolipoyllysine-residue acetyltransferase] S-acetyldihydrolipoyllysine + Thiamin diphosphate (R03270, EC 1.2.4.1). Catalysed by pyruvate dehydrogenase E1 component: aceE.
3) [Dihydrolipoyllysine-residue acetyltransferase] S-acetyldihydrolipoyllysine => Acetyl-CoA + Enzyme N6-(dihydrolipoyl)lysine. Acetyl-CoA + Enzyme N6-(dihydrolipoyl)lysine <=> CoA + [Dihydrolipoyllysine-residue acetyltransferase] S-acetyldihydrolipoyllysine (R02569, EC 2.3.1.12). Catalysed by pyruvate dehydrogenase E2 component (dihydrolipoyllysine-residue acetyltransferase): sucB (C1N71_08015), C1N71_11100.
* Alternative to steps 1-3: Pyruvate => Acetyl-CoA. Pyruvate + CoA + NAD+ <=> Acetyl-CoA + CO2 + NADH + H+ (R00209, EC 1.2.1.104). Catalysed by pyruvate dehydrogenase E1 component: aceE; dihydrolipoyl dehydrogenase: lpdA (C1N71_08010); pyruvate dehydrogenase E2 component (dihydrolipoyllysine-residue acetyltransferase): sucB, C1N71_11100.
4) Enzyme N6-(dihydrolipoyl)lysine <=> Enzyme N6-(lipoyl)lysine. Enzyme N6-(dihydrolipoyl)lysine + NAD+ <=> Enzyme N6-(lipoyl)lysine + NADH + H+ (R07618, EC 1.8.1.4). Catalysed by dihydrolipoyl dehydrogenase: lpdA.

Lipoic acid biosynthesis, plants and bacteria, octanoyl-ACP => dihydrolipoyl-E2/H (module M00881, complete in this genome):
1) Octanoyl-[acp] => [Lipoyl-carrier protein E2]-N6-octanoyl-L-lysine. Octanoyl-[acp] + Lipoyl-carrier protein E2 <=> [Lipoyl-carrier protein E2]-N6-octanoyl-L-lysine + Acyl-carrier protein (R12427, EC 2.3.1.181). Catalysed by lipoyl(octanoyl) transferase: C1N71_03445.
2) [Lipoyl-carrier protein E2]-N6-octanoyl-L-lysine => Enzyme N6-(dihydrolipoyl)lysine. [Lipoyl-carrier protein E2]-N6-octanoyl-L-lysine + [Fe-S] cluster scaffold protein carrying a [4Fe-4S]2+ cluster + 2 S-Adenosyl-L-methionine + 2 Reduced [2Fe-2S] ferredoxin + 8 H+ <=> Enzyme N6-(dihydrolipoyl)lysine + [Fe-S] cluster scaffold protein + 2 Hydrogen sulfide + 4 Fe2+ + 2 L-Methionine + 2 5'-Deoxyadenosine + 2 Oxidized [2Fe-2S] ferredoxin (R12423, EC 2.8.1.8). Catalysed by lipoyl synthase: C1N71_03450.
3) From the substrate of step 1: Octanoyl-[acp] => [Glycine cleavage system H]-N6-octanoyl-L-lysine. Octanoyl-[acp] + Glycine cleavage system H <=> [Glycine cleavage system H]-N6-octanoyl-L-lysine + Acyl-carrier protein (R12428, EC 2.3.1.181). Catalysed by lipoyl(octanoyl) transferase: C1N71_03445.
4) [Glycine cleavage system H]-N6-octanoyl-L-lysine => Dihydrolipoylprotein. [Glycine cleavage system H]-N6-octanoyl-L-lysine + [Fe-S] cluster scaffold protein carrying a [4Fe-4S]2+ cluster + 2 S-Adenosyl-L-methionine + 2 Reduced [2Fe-2S] ferredoxin + 8 H+ <=> Dihydrolipoylprotein + [Fe-S] cluster scaffold protein + 2 Hydrogen sulfide + 4 Fe2+ + 2 L-Methionine + 2 5'-Deoxyadenosine + 2 Oxidized [2Fe-2S] ferredoxin (R12424, EC 2.8.1.8). Catalysed by lipoyl synthase: C1N71_03450.

Glycine cleavage system (module M00621, complete in this genome):
1) Glycine + Lipoylprotein <=> [Protein]-S8-aminomethyldihydrolipoyllysine + CO2 (R03425, EC 1.4.4.2). Catalysed by glycine cleavage system P protein (glycine dehydrogenase): gcvP (C1N71_04730).
2) [Protein]-S8-aminomethyldihydrolipoyllysine + Tetrahydrofolate <=> Dihydrolipoylprotein + 5,10-Methylenetetrahydrofolate + Ammonia (R04125, EC 2.1.2.10). Catalysed by glycine cleavage system T protein (aminomethyltransferase): gcvT (C1N71_04720).
3) Dihydrolipoylprotein <=> Lipoylprotein. Dihydrolipoylprotein + NAD+ <=> Lipoylprotein + NADH + H+ (R03815, EC 1.8.1.4). Catalysed by dihydrolipoyl dehydrogenase: lpdA.
4) From the substrate of step 2: Glycine + Tetrahydrofolate => Ammonia + 5,10-Methylenetetrahydrofolate. Glycine + Tetrahydrofolate + NAD+ <=> 5,10-Methylenetetrahydrofolate + Ammonia + CO2 + NADH + H+ (R01221, EC 1.4.1.27). Catalysed by glycine cleavage system P protein (glycine dehydrogenase): gcvP; dihydrolipoyl dehydrogenase: lpdA; glycine cleavage system T protein (aminomethyltransferase): gcvT; glycine cleavage system H protein: gcvH (C1N71_04725).

Further reactions:
* Links Enzyme N6-(dihydrolipoyl)lysine + 2-Methylpropanoyl-CoA and [Dihydrolipoyllysine-residue (2-methylpropanoyl)transferase] S-(2-methylpropanoyl)dihydrolipoyllysine. 2-Methylpropanoyl-CoA + Enzyme N6-(dihydrolipoyl)lysine <=> CoA + [Dihydrolipoyllysine-residue (2-methylpropanoyl)transferase] S-(2-methylpropanoyl)dihydrolipoyllysine (R02662, EC 2.3.1.168). Catalysed by 2-oxoisovalerate dehydrogenase E2 component (dihydrolipoyl transacylase): C1N71_06375, C1N71_14395.
* Links Enzyme N6-(dihydrolipoyl)lysine + (S)-2-Methylbutanoyl-CoA and [Dihydrolipoyllysine-residue (2-methylpropanoyl)transferase] S-(2-methylbutanoyl)dihydrolipoyllysine. (S)-2-Methylbutanoyl-CoA + Enzyme N6-(dihydrolipoyl)lysine <=> CoA + [Dihydrolipoyllysine-residue (2-methylpropanoyl)transferase] S-(2-methylbutanoyl)dihydrolipoyllysine (R03174, EC 2.3.1.168). Catalysed by 2-oxoisovalerate dehydrogenase E2 component (dihydrolipoyl transacylase): C1N71_06375, C1N71_14395.
* Links Enzyme N6-(dihydrolipoyl)lysine + 3-Methylbutanoyl-CoA and [Dihydrolipoyllysine-residue (2-methylpropanoyl)transferase] S-(3-methylbutanoyl)dihydrolipoyllysine. 3-Methylbutanoyl-CoA + Enzyme N6-(dihydrolipoyl)lysine <=> CoA + [Dihydrolipoyllysine-residue (2-methylpropanoyl)transferase] S-(3-methylbutanoyl)dihydrolipoyllysine (R04097, EC 2.3.1.168). Catalysed by 2-oxoisovalerate dehydrogenase E2 component (dihydrolipoyl transacylase): C1N71_06375, C1N71_14395.
* 2-Oxoglutarate + Thiamin diphosphate => 3-Carboxy-1-hydroxypropyl-ThPP. 2-Oxoglutarate + Thiamin diphosphate <=> 3-Carboxy-1-hydroxypropyl-ThPP + CO2 (R00621, EC 1.2.4.2). Catalysed by multifunctional 2-oxoglutarate metabolism enzyme: kgd (C1N71_05375).
* 3-Carboxy-1-hydroxypropyl-ThPP + Enzyme N6-(lipoyl)lysine <=> [Dihydrolipoyllysine-residue succinyltransferase] S-succinyldihydrolipoyllysine + Thiamin diphosphate (R03316, EC 1.2.4.2). Catalysed by multifunctional 2-oxoglutarate metabolism enzyme: kgd.
* Links Thiamin diphosphate + 3-Methyl-2-oxobutanoic acid and 2-Methyl-1-hydroxypropyl-ThPP. 3-Methyl-2-oxobutanoic acid + Thiamin diphosphate <=> 2-Methyl-1-hydroxypropyl-ThPP + CO2 (R07599, EC 1.2.4.4). Catalysed by 2-oxoisovalerate dehydrogenase E1 component subunit alpha: C1N71_06365, C1N71_14405; 2-oxoisovalerate dehydrogenase E1 component subunit beta: C1N71_06370, C1N71_14400.
* Links 2-Methyl-1-hydroxypropyl-ThPP + Enzyme N6-(lipoyl)lysine and Thiamin diphosphate + [Dihydrolipoyllysine-residue (2-methylpropanoyl)transferase] S-(2-methylpropanoyl)dihydrolipoyllysine. 2-Methyl-1-hydroxypropyl-ThPP + Enzyme N6-(lipoyl)lysine <=> [Dihydrolipoyllysine-residue (2-methylpropanoyl)transferase] S-(2-methylpropanoyl)dihydrolipoyllysine + Thiamin diphosphate (R07600, EC 1.2.4.4). Catalysed by 2-oxoisovalerate dehydrogenase E1 component subunit alpha: C1N71_06365, C1N71_14405; 2-oxoisovalerate dehydrogenase E1 component subunit beta: C1N71_06370, C1N71_14400.
* Links Thiamin diphosphate + 4-Methyl-2-oxopentanoate and 3-Methyl-1-hydroxybutyl-ThPP. 4-Methyl-2-oxopentanoate + Thiamin diphosphate <=> 3-Methyl-1-hydroxybutyl-ThPP + CO2 (R07601, EC 1.2.4.4). Catalysed by 2-oxoisovalerate dehydrogenase E1 component subunit alpha: C1N71_06365, C1N71_14405; 2-oxoisovalerate dehydrogenase E1 component subunit beta: C1N71_06370, C1N71_14400.
* Links 3-Methyl-1-hydroxybutyl-ThPP + Enzyme N6-(lipoyl)lysine and Thiamin diphosphate + [Dihydrolipoyllysine-residue (2-methylpropanoyl)transferase] S-(3-methylbutanoyl)dihydrolipoyllysine. 3-Methyl-1-hydroxybutyl-ThPP + Enzyme N6-(lipoyl)lysine <=> [Dihydrolipoyllysine-residue (2-methylpropanoyl)transferase] S-(3-methylbutanoyl)dihydrolipoyllysine + Thiamin diphosphate (R07602, EC 1.2.4.4). Catalysed by 2-oxoisovalerate dehydrogenase E1 component subunit alpha: C1N71_06365, C1N71_14405; 2-oxoisovalerate dehydrogenase E1 component subunit beta: C1N71_06370, C1N71_14400.
* Links Thiamin diphosphate + (S)-3-Methyl-2-oxopentanoic acid and 2-Methyl-1-hydroxybutyl-ThPP. (S)-3-Methyl-2-oxopentanoic acid + Thiamin diphosphate <=> 2-Methyl-1-hydroxybutyl-ThPP + CO2 (R07603, EC 1.2.4.4). Catalysed by 2-oxoisovalerate dehydrogenase E1 component subunit alpha: C1N71_06365, C1N71_14405; 2-oxoisovalerate dehydrogenase E1 component subunit beta: C1N71_06370, C1N71_14400.
* Links 2-Methyl-1-hydroxybutyl-ThPP + Enzyme N6-(lipoyl)lysine and Thiamin diphosphate + [Dihydrolipoyllysine-residue (2-methylpropanoyl)transferase] S-(2-methylbutanoyl)dihydrolipoyllysine. 2-Methyl-1-hydroxybutyl-ThPP + Enzyme N6-(lipoyl)lysine <=> [Dihydrolipoyllysine-residue (2-methylpropanoyl)transferase] S-(2-methylbutanoyl)dihydrolipoyllysine + Thiamin diphosphate (R07604, EC 1.2.4.4). Catalysed by 2-oxoisovalerate dehydrogenase E1 component subunit alpha: C1N71_06365, C1N71_14405; 2-oxoisovalerate dehydrogenase E1 component subunit beta: C1N71_06370, C1N71_14400.
* [Dihydrolipoyllysine-residue succinyltransferase] S-succinyldihydrolipoyllysine => Succinyl-CoA + Enzyme N6-(dihydrolipoyl)lysine. Succinyl-CoA + Enzyme N6-(dihydrolipoyl)lysine <=> CoA + [Dihydrolipoyllysine-residue succinyltransferase] S-succinyldihydrolipoyllysine (R02570, EC 2.3.1.61). Catalysed by multifunctional 2-oxoglutarate metabolism enzyme: kgd.
* (R)-Lipoate => Lipoyl-AMP. ATP + (R)-Lipoate <=> Diphosphate + Lipoyl-AMP (R07770, EC 6.3.1.20). Catalysed by lipoate---protein ligase: C1N71_12725.
* Octanoic acid => [Lipoyl-carrier protein E2]-N6-octanoyl-L-lysine. ATP + Octanoic acid + Lipoyl-carrier protein E2 <=> [Lipoyl-carrier protein E2]-N6-octanoyl-L-lysine + AMP + Diphosphate (R12429, EC 6.3.1.20). Catalysed by lipoate---protein ligase: C1N71_12725.
* (R)-Lipoate => Lipoylprotein. ATP + (R)-Lipoate + Glycine cleavage system H <=> Lipoylprotein + AMP + Diphosphate (R12433, EC 6.3.1.20). Catalysed by lipoate---protein ligase: C1N71_12725.
* Dihydrolipoate => Dihydrolipoyl-AMP. ATP + Dihydrolipoate <=> Dihydrolipoyl-AMP + Diphosphate (R12434). Catalysed by lipoate---protein ligase: C1N71_12725.
* (R)-Lipoate => Enzyme N6-(lipoyl)lysine. ATP + (R)-Lipoate + Lipoyl-carrier protein E2 <=> Enzyme N6-(lipoyl)lysine + AMP + Diphosphate (R12449, EC 6.3.1.20). Catalysed by lipoate---protein ligase: C1N71_12725.

Modules complete in this genome:
* Glycine cleavage system (M00621)
* Pyruvate oxidation, pyruvate => acetyl-CoA (M00307)
* Lipoic acid biosynthesis, plants and bacteria, octanoyl-ACP => dihydrolipoyl-E2/H (M00881)
